Pathway: Glyoxylate and dicarboxylate metabolism - Devosia polycyclovorans
KEGG pathway dpv00630
Organism: Devosia polycyclovorans (Prokaryotes > Bacteria > Alphaproteobacteria > Devosia)
Genes are placed on KEGG's reference pathway by orthology. The organism may not use every step.
Class: Metabolism > Carbohydrate metabolism

## Glyoxylate cycle (module M00012, complete in this genome)
1) Acetyl-CoA + Oxaloacetate <=> Citrate. Citrate + CoA <=> Acetyl-CoA + H2O + Oxaloacetate (R00351, EC 2.3.3.1, 2.3.3.5). Catalysed by citrate synthase: gltA (ACE4RL_12380), ACE4RL_16685, ACE4RL_16690; 2-methylcitrate synthase: prpC (ACE4RL_00745).
2) Citrate <=> cis-Aconitate. Citrate <=> cis-Aconitate + H2O (R01325, EC 4.2.1.3). Catalysed by aconitate hydratase 2 / 2-methylisocitrate dehydratase: ACE4RL_05810; aconitate hydratase A / 2-methylisocitrate dehydratase: acnA (ACE4RL_02730).
3) cis-Aconitate <=> Isocitrate. Isocitrate <=> cis-Aconitate + H2O (R01900, EC 4.2.1.3). Catalysed by aconitate hydratase 2 / 2-methylisocitrate dehydratase: ACE4RL_05810; aconitate hydratase A / 2-methylisocitrate dehydratase: acnA.
4) Isocitrate => Glyoxylate. Isocitrate <=> Succinate + Glyoxylate (R00479, EC 4.1.3.1). Catalysed by isocitrate/methylisocitrate lyase: aceA (ACE4RL_02265).
5) Acetyl-CoA + Glyoxylate <=> (S)-Malate. (S)-Malate + CoA <=> Acetyl-CoA + H2O + Glyoxylate (R00472, EC 2.3.3.9). Catalysed by malate synthase: ACE4RL_07855.
6) (S)-Malate <=> Oxaloacetate. (S)-Malate + NAD+ <=> Oxaloacetate + NADH + H+ (R00342, EC 1.1.1.37). Catalysed by malate dehydrogenase: mdh (ACE4RL_07395).

## Further reactions
* Acetyl-CoA => Acetoacetyl-CoA. 2 Acetyl-CoA <=> CoA + Acetoacetyl-CoA (R00238, EC 2.3.1.9). Catalysed by acetyl-CoA C-acetyltransferase: ACE4RL_00515, ACE4RL_05210, ACE4RL_14075.
* (2S)-Ethylmalonyl-CoA <=> (2R)-Ethylmalonyl-CoA (R09979, EC 5.1.99.1). Catalysed by methylmalonyl-CoA/ethylmalonyl-CoA epimerase: ACE4RL_06475.
* (S)-Methylmalonyl-CoA => (R)-Methylmalonyl-CoA. (R)-Methylmalonyl-CoA <=> (S)-Methylmalonyl-CoA (R02765, EC 5.1.99.1). Catalysed by methylmalonyl-CoA/ethylmalonyl-CoA epimerase: ACE4RL_06475.
* 2-Phosphoglycolate => Glycolate. 2-Phosphoglycolate + H2O <=> Glycolate + Orthophosphate (R01334, EC 3.1.3.18). Catalysed by phosphoglycolate phosphatase: ACE4RL_11275.
* Glycine => L-Serine. 5,10-Methylenetetrahydrofolate + Glycine + H2O <=> Tetrahydrofolate + L-Serine (R00945, EC 2.1.2.1). Catalysed by glycine hydroxymethyltransferase: glyA (ACE4RL_13835).
* Hydroxypyruvate => D-Glycerate. D-Glycerate + NAD+ <=> Hydroxypyruvate + NADH + H+ (R01388, EC 1.1.1.26, 1.1.1.81). Catalysed by glyoxylate reductase: ACE4RL_01015; glyoxylate/hydroxypyruvate reductase: ACE4RL_17620.
* Hydroxypyruvate => D-Glycerate. D-Glycerate + NADP+ <=> Hydroxypyruvate + NADPH + H+ (R01392, EC 1.1.1.79, 1.1.1.81). Catalysed by glyoxylate/hydroxypyruvate reductase: ACE4RL_17620.
* Glycine => Ammonia. Glycine + Tetrahydrofolate + NAD+ <=> 5,10-Methylenetetrahydrofolate + Ammonia + CO2 + NADH + H+ (R01221, EC 1.4.1.27). Catalysed by glycine cleavage system P protein (glycine dehydrogenase) subunit 1: gcvPA (ACE4RL_16455); glycine cleavage system P protein (glycine dehydrogenase) subunit 2: gcvPB (ACE4RL_16460); dihydrolipoyl dehydrogenase: lpdA (ACE4RL_07440), lpdA (ACE4RL_12115); glycine cleavage system T protein (aminomethyltransferase): gcvT (ACE4RL_16445); glycine cleavage system H protein: gcvH (ACE4RL_16450).
* Glycolate <=> Glyoxylate. Glycolate + NADP+ <=> Glyoxylate + NADPH + H+ (R00465, EC 1.1.1.79). Catalysed by glyoxylate/hydroxypyruvate reductase: ACE4RL_17620.
* Glycolate <=> Glyoxylate. Glycolate + NAD+ <=> Glyoxylate + NADH + H+ (R00717, EC 1.1.1.26). Catalysed by glyoxylate reductase: ACE4RL_01015.
* L-Glutamate => L-Glutamine. ATP + L-Glutamate + Ammonia <=> ADP + Orthophosphate + L-Glutamine (R00253, EC 6.3.1.2). Catalysed by glutamine synthetase: ACE4RL_07175, glnA (ACE4RL_12610).
* Hydroxypyruvate <=> 2-Hydroxy-3-oxopropanoate (R01394, EC 5.3.1.22). Catalysed by hydroxypyruvate isomerase: ACE4RL_00125, hyi (ACE4RL_09495), ACE4RL_16025.
* D-Glycerate <=> 2-Hydroxy-3-oxopropanoate. D-Glycerate + NAD+ <=> 2-Hydroxy-3-oxopropanoate + NADH + H+ (R01745, EC 1.1.1.60). Catalysed by 2-hydroxy-3-oxopropionate reductase: ACE4RL_09500.
* D-Glycerate <=> 2-Hydroxy-3-oxopropanoate. D-Glycerate + NADP+ <=> 2-Hydroxy-3-oxopropanoate + NADPH + H+ (R01747, EC 1.1.1.60). Catalysed by 2-hydroxy-3-oxopropionate reductase: ACE4RL_09500.
* D-Glycerate => 2-Phospho-D-glycerate. D-Glycerate + ATP <=> 2-Phospho-D-glycerate + ADP (R08572, EC 2.7.1.165). Catalysed by glycerate 2-kinase: ACE4RL_00860, ACE4RL_06780.
* Acetate => Acetyl-CoA. ATP + Acetate + CoA <=> AMP + Diphosphate + Acetyl-CoA (R00235, EC 6.2.1.1). Catalysed by acetyl-CoA synthetase: acs (ACE4RL_09570).
* 4-Hydroxy-2-oxoglutarate <=> Pyruvate + Glyoxylate (R00470, EC 4.1.3.42). Catalysed by 2-dehydro-3-deoxyphosphogluconate aldolase / (4S)-4-hydroxy-2-oxoglutarate aldolase: eda (ACE4RL_04890).
* N-Formylderivatives => Formate. 10-Formyltetrahydrofolate + H2O <=> Formate + Tetrahydrofolate (R00944, EC 3.5.1.10). Catalysed by formyltetrahydrofolate deformylase: purU (ACE4RL_03400).
* meso-Tartaric acid <=> 2-Hydroxy-3-oxosuccinate. meso-Tartaric acid + NAD+ <=> 2-Hydroxy-3-oxosuccinate + NADH + H+ (R02545, EC 1.1.1.93). Catalysed by tartrate dehydrogenase/decarboxylase / D-malate dehydrogenase: ACE4RL_06785.
* (R,R)-Tartaric acid <=> 2-Hydroxy-3-oxosuccinate. (R,R)-Tartaric acid + NAD+ <=> 2-Hydroxy-3-oxosuccinate + NADH + H+ (R06180, EC 1.1.1.93). Catalysed by tartrate dehydrogenase/decarboxylase / D-malate dehydrogenase: ACE4RL_06785.

## Modules complete in this genome
* Glyoxylate cycle (M00012)
* Glycine cleavage system (M00621)
